DTTP biosynthesis in Limnochorda pilosa

Class: Pyrimidine metabolism. Proteins placed by automatic annotation (unreviewed entries).

Member: thymidylate synthase (FAD) (EC 2.1.1.148). Genes: thyX (LIP_0182, A0A0K2SGS3)
  dUMP + (6R)-5,10-methylene-5,6,7,8-tetrahydrofolate + NADPH + H(+) = dTMP + (6S)-5,6,7,8-tetrahydrofolate + NADP(+) [RHEA:29043]
